Propanoate metabolism in Enterobacter cloacae GGT036
Subsystem of AGORA2 Enterobacter cloacae GGT036, a genome-scale metabolic model of Enterobacter cloacae GGT036, version 2.01. It holds 6 reactions and 10 genes.

1. Acetoacetyl Coenzyme A:Acetate Coa-Transferase (AACOAT), EC 6.2.1.16
   Acetoacetate + ATP + Coenzyme A → Acetoacetyl-CoA + AMP + Diphosphate  (cytosol)
   Genes: Enterobacter_cloacae_GGT036__.RAST.CDS.2726 and unknown gene

2. 2-Methylisocitrate Dehydratase (MICITDr), EC 4.2.1.99
   (Z)-but-2-ene-1,2,3-tricarboxylate + Water ⇌ (2S,3R)-3-hydroxybutane-1,2,3-tricarboxylate  (cytosol)
   Genes: Enterobacter_cloacae_GGT036__.RAST.CDS.2491

3. 2-Oxobutanoate formate lyase (OBTFL), EC 2.3.1.54
   2-Oxobutanoate + Coenzyme A → Formate + Propanoyl-CoA  (cytosol)
   Genes: (Enterobacter_cloacae_GGT036__.RAST.CDS.3429 or Enterobacter_cloacae_GGT036__.RAST.CDS.1493 or Enterobacter_cloacae_GGT036__.RAST.CDS.3977 or Enterobacter_cloacae_GGT036__.RAST.CDS.1393) or Enterobacter_cloacae_GGT036__.RAST.CDS.3977

4. Phosphate acetyltransferase (PTA2), EC 2.3.1.8
   hydrogenphosphate + Propanoyl-CoA → Coenzyme A + Propanoyl phosphate  (cytosol)
   Genes: Enterobacter_cloacae_GGT036__.RAST.CDS.3215

5. Propionate kinase (PPAKr), EC 2.7.2.1
   ADP + Propanoyl phosphate ⇌ ATP + Propionate  (cytosol)
   Genes: (Enterobacter_cloacae_GGT036__.RAST.CDS.3214 or Enterobacter_cloacae_GGT036__.RAST.CDS.3978) or Enterobacter_cloacae_GGT036__.RAST.CDS.3978

6. Acetate Coenzyme A Ligase (ADP-Forming) (ACCOAL), EC 6.2.1.13
   ATP + Coenzyme A + Propionate → ADP + hydrogenphosphate + Propanoyl-CoA  (cytosol)
   Genes: Enterobacter_cloacae_GGT036__.RAST.CDS.327 and unknown gene

Genes: Enterobacter_cloacae_GGT036__.RAST.CDS.2726, Enterobacter_cloacae_GGT036__.RAST.CDS.327, Enterobacter_cloacae_GGT036__.RAST.CDS.2491, Enterobacter_cloacae_GGT036__.RAST.CDS.3429, Enterobacter_cloacae_GGT036__.RAST.CDS.1493, Enterobacter_cloacae_GGT036__.RAST.CDS.3977, Enterobacter_cloacae_GGT036__.RAST.CDS.1393, Enterobacter_cloacae_GGT036__.RAST.CDS.3214, Enterobacter_cloacae_GGT036__.RAST.CDS.3978, Enterobacter_cloacae_GGT036__.RAST.CDS.3215